Clusters of the STRING functional association network
Organism: Acinetobacter schindleri
Each line gives the genes, then the name.

APX64135.1, rfbC, rmlA, rfbD, rfbB -> dTDP-rhamnose metabolic process
APX64127.1, APX64128.1, APX64129.1, APX64130.1, APX64131.1, APX64132.1 -> Mixed, incl. Glycosyltransferase 2-like, and Polysaccharide biosynthesis protein
APX61981.1, APX61982.1, APX62718.1, exoB, APX64124.1, galU -> Galactose metabolism, and UDP-glucose 6-dehydrogenase, bacterial type
glmM, APX62124.1, glmU, glmS, manB, xanB -> GDP-mannose metabolic process, and SIS domain
APX61512.1, APX61513.1, rarA, APX64153.1, APX64154.1, APX64155.1, APX64156.1, mutY, APX64158.1, APX64159.1, tag -> Mixed, incl. Peptidyl-prolyl cis-trans isomerase, FKBP-type, N-terminal, and DNA glycosylase
APX64155.1, APX64156.1, mutY, APX64158.1, APX64159.1, tag -> Mixed, incl. DNA glycosylase, and HIT-like domain
dtd, APX61572.1, APX61573.1, APX61574.1, APX61738.1, APX61739.1, APX62245.1, APX62246.1, rlmL, APX62466.1, APX62470.1, APX62471.1, calB-3, APX62479.1, APX62529.1, rluA-1, rapA, APX62533.1, APX62534.1, APX62535.1, APX62643.1, APX62724.1, APX63166.1, APX63167.1, APX63403.1, ttcA -> Mostly uncharacterized, incl. Domain of unknown function DUF2147, and Carboxylic ester hydrolase activity
rlmL, APX62466.1, APX62470.1, APX62471.1, calB-3, APX62479.1, APX62529.1, rluA-1, rapA, APX62533.1, APX62534.1, APX62535.1 -> Mostly uncharacterized, incl. Serine aminopeptidase, S33, and rRNA (guanine-N7)-methylation
rluA-1, rapA, APX62533.1, APX62534.1, APX62535.1 -> Mixed, incl. Serine aminopeptidase, S33, and Activator
rlmL, APX62466.1, APX62470.1, APX62471.1, calB-3, APX62479.1 -> Mixed, incl. rRNA (guanine-N7)-methylation, and Choline dehydrogenase activity
obg, mnmG, rluD, rsfS, mnmE -> GTP binding domain, and Pseudouridine synthase, RluC/RluD
APX61572.1, APX61573.1, APX61574.1, APX61738.1, APX61739.1, APX62245.1, APX62246.1, APX62643.1, APX63166.1, APX63167.1 -> Mixed, incl. Domain of unknown function DUF2147, and Bestrophin-like
APX61738.1, APX61739.1, APX62643.1, APX63166.1, APX63167.1 -> Domain of unknown function DUF2147, and Bestrophin-like
APX61922.1, APX61923.1, APX61924.1, APX61925.1, APX61926.1, APX61927.1, prfC, APX61929.1, APX61930.1, APX61931.1, APX61940.1 -> Mixed, incl. DNA restriction-modification system, and FtsK gamma domain
APX61923.1, APX61924.1, APX61925.1, APX61926.1, APX61927.1 -> DNA restriction-modification system, and FtsK gamma domain
prfC, APX61929.1, APX61930.1, APX61931.1, APX61940.1 -> Mixed, incl. ThiF/MoeB/HesA family, and PdaC/RsiV-like superfamily
serC, APX63362.1, APX63395.1, pdxB, APX63397.1, APX63398.1, APX63705.1, mdfA, APX63909.1, APX63910.1, serA, rhtA-1, rhtA-2 -> Mixed, incl. L-threonine transmembrane transporter activity, and L-serine biosynthetic process
serC, mdfA, APX63909.1, APX63910.1, serA, rhtA-1, rhtA-2 -> Mixed, incl. L-threonine transmembrane transporter activity, and L-serine biosynthetic process
APX61581.1, copA-1, APX61583.1, APX61584.1, APX61703.1, APX61705.1, APX61706.1, APX61707.1, APX61709.1, APX61727.1, APX61729.1, APX61736.1, APX61737.1, APX61809.1, APX61995.1, sugE, ogt, APX62066.1, APX62753.1, APX62754.1, tatA, tatB, tatC, APX62759.1, APX62885.1, APX63237.1, APX63278.1, APX63504.1, APX63505.1, APX63506.1, APX63508.1, APX63761.1, dusA, APX63890.1, APX63891.1, APX63892.1, norM, APX63894.1, APX63895.1, APX63896.1, APX64011.1, APX64012.1, APX64013.1, xerD, dsbC, APX64056.1, APX64057.1, APX64058.1, APX64208.1, APX64209.1, APX64210.1, APX64211.1 -> Mostly uncharacterized, incl. TAT protein transport complex, and MFS transporter superfamily
APX61581.1, copA-1, APX61583.1, APX61584.1, APX61809.1, APX61995.1, sugE, ogt, APX62066.1, APX62753.1, APX62754.1, tatA, tatB, tatC, APX62759.1, APX62885.1, APX63237.1, APX63504.1, APX63505.1, APX63506.1, APX63508.1, APX63761.1, dusA, APX63890.1, APX64011.1, APX64012.1, APX64013.1, xerD, dsbC, APX64208.1, APX64209.1, APX64210.1, APX64211.1 -> Mostly uncharacterized, incl. TAT protein transport complex, and Metal ion homeostasis
APX61809.1, APX61995.1, APX62753.1, APX62754.1, tatA, tatB, tatC, APX62759.1, APX62885.1, APX63237.1, APX63761.1, dusA, APX63890.1, APX64011.1, APX64012.1, APX64013.1, xerD, dsbC, APX64208.1, APX64209.1, APX64210.1, APX64211.1 -> Mixed, incl. TAT protein transport complex, and Disulfide bond isomerase protein N-terminus
APX61809.1, APX63237.1, APX63761.1, dusA, APX64011.1, APX64012.1, APX64013.1, xerD, dsbC, APX64208.1, APX64209.1, APX64210.1, APX64211.1 -> Mixed, incl. Disulfide bond isomerase protein N-terminus, and Cation efflux family
APX64011.1, APX64012.1, APX64013.1, xerD, dsbC -> Mixed, incl. DNA integration, and Transcriptional repressor, C-terminal
APX61995.1, tatA, tatB, tatC, APX62759.1 -> TAT protein transport complex, and O-Antigen ligase
APX61581.1, copA-1, APX61583.1, APX61584.1, sugE, ogt, APX62066.1 -> Mixed, incl. Copper ion binding, and Nuclease-related domain
APX61703.1, APX61705.1, APX61706.1, APX61707.1, APX61709.1, APX61729.1, APX61736.1, APX61737.1, APX63278.1, APX63891.1, APX63892.1, norM, APX63894.1, APX63895.1, APX63896.1, APX64056.1, APX64057.1, APX64058.1 -> Mostly uncharacterized, incl. Elp3/MiaA/NifB-like, radical SAM core domain, and MatE
APX61703.1, APX61705.1, APX61706.1, APX61707.1, APX61709.1, APX61729.1, APX61736.1, APX61737.1, APX63278.1, APX64056.1, APX64057.1, APX64058.1 -> Mostly uncharacterized, incl. OmpW family, and Na+/H+ antiporter family
APX61729.1, APX61736.1, APX61737.1, APX63278.1, APX64056.1, APX64057.1, APX64058.1 -> Mixed, incl. Domain of unknown function DUF2726, and Radical SAM, alpha/beta horseshoe
APX61703.1, APX61705.1, APX61706.1, APX61707.1, APX61709.1 -> Mixed, incl. OmpW family, and Na+/H+ antiporter family
APX63891.1, APX63892.1, norM, APX63894.1, APX63895.1, APX63896.1 -> Mixed, incl. MatE, and ADCK3-like domain
APX61885.1, pitA, dat, ddc, APX62414.1, pstC, APX62416.1, pstB, APX62418.1, APX62419.1, APX62420.1, APX62421.1, APX62768.1, APX63091.1, APX63234.1, APX63595.1, APX64050.1, APX64051.1, APX64052.1, dinB, APX64054.1, APX64055.1, APX64102.1, APX64104.1, APX64105.1, APX64106.1 -> Mixed, incl. Phosphate ion transport, and Cellulose binding
dat, ddc, APX62414.1, pstC, APX62416.1, pstB, APX62418.1, APX62419.1, APX62420.1, APX62421.1, APX64050.1, APX64051.1, APX64052.1, dinB, APX64054.1, APX64055.1 -> Mixed, incl. Phosphate ion transport, and Peptidase S49
dat, ddc, APX62414.1, pstC, APX62416.1, pstB, APX62418.1, APX62419.1, APX62420.1, APX62421.1 -> Mixed, incl. Inorganic phosphate transmembrane transporter activity, and Peptidase S49
APX62414.1, pstC, APX62416.1, pstB, APX62419.1 -> Inorganic phosphate transmembrane transporter activity, and Peptidase S49
APX64050.1, APX64051.1, APX64052.1, dinB, APX64054.1, APX64055.1 -> Mixed, incl. Lysozyme activity, and Phosphate ion binding
APX63091.1, APX63234.1, APX63595.1, APX64102.1, APX64104.1, APX64105.1, APX64106.1 -> Mixed, incl. Cellulose binding, and CBS domain
gshA, gshB, APX61637.1, ibpB, APX62007.1, APX62008.1, APX62009.1, APX62299.1, rlmH, APX62301.1, grxD, APX62475.1, APX62558.1, APX63084.1, pepN, APX63086.1, APX63087.1, APX63088.1, APX63170.1, gpo, APX63466.1, trmL, APX63493.1, APX64022.1, pepA, APX64028.1, APX64066.1, APX64096.1, APX64097.1, APX64098.1, APX64099.1, APX64107.1, APX64108.1, APX64109.1, APX64110.1, APX64111.1 -> Mixed, incl. Glutathione metabolism, and Oxidoreductase activity, acting on single donors with incorporation of molecular oxygen
pyrH, frr, uppS, cdsA, APX62614.1 -> Mixed, incl. De novo CTP biosynthetic process, and CDP-diacylglycerol metabolic process
gshA, gshB, ibpB, APX62007.1, APX62008.1, APX62009.1, grxD, APX62475.1, APX62558.1, pepN, APX63170.1, gpo, APX63493.1, APX64022.1, pepA, APX64028.1, APX64066.1, APX64096.1, APX64107.1, APX64108.1, APX64109.1, APX64110.1, APX64111.1 -> Mixed, incl. Glutathione metabolism, and BolA protein
gshA, gshB, APX62475.1, APX62558.1, pepN, APX63170.1, gpo, APX63493.1, APX64022.1, pepA, APX64028.1, APX64066.1, APX64096.1 -> Glutathione metabolism
